Pathway: Porphyrin metabolism - Aliarcobacter cibarius
KEGG pathway acib00860
Organism: Aliarcobacter cibarius (Prokaryotes > Bacteria > Campylobacterota > Aliarcobacter)
Projected from a reference pathway through KEGG orthologs, so not all of it need apply to this organism.
Class: Metabolism > Metabolism of cofactors and vitamins

Heme biosynthesis, plants and bacteria, glutamate => heme (module M00121, complete in this genome):
1) L-Glutamate => L-Glutamyl-tRNA(Glu). tRNA(Glu) + L-Glutamate + ATP <=> L-Glutamyl-tRNA(Glu) + Diphosphate + AMP (R05578, EC 6.1.1.17). Catalysed by glutamyl-tRNA synthetase: gltX1 (ACBT_1316), gltX2 (ACBT_2267).
2) L-Glutamyl-tRNA(Glu) => (S)-4-Amino-5-oxopentanoate. L-Glutamyl-tRNA(Glu) + NADPH + H+ <=> (S)-4-Amino-5-oxopentanoate + tRNA(Glu) + NADP+ (R04109, EC 1.2.1.70). Catalysed by glutamyl-tRNA reductase: hemA (ACBT_1849).
3) (S)-4-Amino-5-oxopentanoate => 5-Aminolevulinate. 5-Aminolevulinate <=> (S)-4-Amino-5-oxopentanoate (R02272, EC 5.4.3.8). Catalysed by glutamate-1-semialdehyde 2,1-aminomutase: hemL (ACBT_1098).
4) 5-Aminolevulinate => Porphobilinogen. 2 5-Aminolevulinate <=> Porphobilinogen + 2 H2O (R00036, EC 4.2.1.24). Catalysed by porphobilinogen synthase: hemB (ACBT_1211).
5) Porphobilinogen => Hydroxymethylbilane. 4 Porphobilinogen + H2O <=> Hydroxymethylbilane + 4 Ammonia (R00084, EC 2.5.1.61). Catalysed by hydroxymethylbilane synthase: hemC (ACBT_1922).
6) Hydroxymethylbilane => Uroporphyrinogen III. Hydroxymethylbilane <=> Uroporphyrinogen III + H2O (R03165, EC 4.2.1.75). Catalysed by uroporphyrinogen-III synthase: hemD (ACBT_1337).
7) Uroporphyrinogen III => Coproporphyrinogen III. Uroporphyrinogen III <=> Coproporphyrinogen III + 4 CO2 (R03197, EC 4.1.1.37). Catalysed by uroporphyrinogen decarboxylase: hemE (ACBT_0743).
8) Coproporphyrinogen III => Protoporphyrinogen IX. Coproporphyrinogen III + 2 S-Adenosyl-L-methionine <=> Protoporphyrinogen IX + 2 CO2 + 2 L-Methionine + 2 5'-Deoxyadenosine (R06895, EC 1.3.98.3). Catalysed by oxygen-independent coproporphyrinogen III oxidase: hemN2 (ACBT_1358).
9) Protoporphyrinogen IX => Protoporphyrin. Protoporphyrinogen IX + 3 Acceptor <=> Protoporphyrin + 3 Reduced acceptor (R12605, EC 1.3.99.-). Catalysed by protoporphyrinogen IX oxidase: ACBT_2277.
10) Protoporphyrin => Heme. Protoporphyrin + Fe2+ <=> Heme + 2 H+ (R00310, EC 4.98.1.1). Catalysed by protoporphyrin/coproporphyrin ferrochelatase: hemH1 (ACBT_0881), hemH2 (ACBT_1492).

Siroheme biosynthesis, glutamyl-tRNA => siroheme (module M00846, partly present):
1) L-Glutamyl-tRNA(Glu) => (S)-4-Amino-5-oxopentanoate. Reaction R04109 (hemA), as in step 2 of module M00121.
2) (S)-4-Amino-5-oxopentanoate => 5-Aminolevulinate. Reaction R02272 (hemL), as in step 3 of module M00121.
3) 5-Aminolevulinate => Porphobilinogen. Reaction R00036 (hemB), as in step 4 of module M00121.
4) Porphobilinogen => Hydroxymethylbilane. Reaction R00084 (hemC), as in step 5 of module M00121.
5) Hydroxymethylbilane => Uroporphyrinogen III. Reaction R03165 (hemD), as in step 6 of module M00121.
6) Uroporphyrinogen III => Precorrin 2. 2 S-Adenosyl-L-methionine + Uroporphyrinogen III <=> 2 S-Adenosyl-L-homocysteine + Precorrin 2 (R03194, EC 2.1.1.107). Catalysed by uroporphyrin-III C-methyltransferase: cysG (ACBT_1706).
7) Precorrin 2 => Sirohydrochlorin. Precorrin 2 + NAD+ <=> Sirohydrochlorin + NADH + H+ (R03947, EC 1.3.1.76). Catalysed by precorrin-2 dehydrogenase: ACBT_1723.
8) Sirohydrochlorin => Siroheme. Reaction R02864. No gene is listed for this step.

Further reactions:
* Coproporphyrin III => Fe-coproporphyrin III. Fe-coproporphyrin III + 2 H+ <=> Coproporphyrin III + Fe2+ (R11329, EC 4.99.1.9). Catalysed by protoporphyrin/coproporphyrin ferrochelatase: hemH1, hemH2.
* Uroporphyrinogen I => Coproporphyrinogen I. Uroporphyrinogen I <=> Coproporphyrinogen I + 4 CO2 (R04972, EC 4.1.1.37). Catalysed by uroporphyrinogen decarboxylase: hemE.

Modules complete in this genome:
* Heme biosynthesis, plants and bacteria, glutamate => heme (M00121)
